# Fatty acid degradation - Methylomonas rapida
KEGG pathway mrp00071
Organism: Methylomonas rapida (Prokaryotes > Bacteria > other Gammaproteobacteria > Methylomonas)
Derived from the reference map by orthology, which does not show that the pathway is active here.
Only part of this genome's gene assignments is listed here.
Class: Metabolism > Lipid metabolism

## Reactions
- Primary alcohol <=> Aldehyde. Primary alcohol + NAD+ <=> Aldehyde + NADH + H+ (R00623, EC 1.1.1.1). Catalysed by alcohol dehydrogenase, propanol-preferring: NM686_012235.
